MapMan bin: Secondary metabolism > phenolics > flavonoid biosynthesis > isoflavonoids > 2-hydroxyisoflavanone dehydratase
Species: Actinidia chinensis
Database: MapMan bin assignment (PLAZA 5.0)
Identifier: 9.2.2.9.2
Parent bin: Secondary metabolism > phenolics > flavonoid biosynthesis > isoflavonoids

Genes assigned to this bin (3):
- Actinidia23490
- Actinidia36980
- Actinidia36981
